Organism: Maribrevibacterium harenarium. Proteins placed by automatic annotation (unreviewed entries).

Member: UDP-glucose 4-epimerase (EC 5.1.3.2). Genes: galE (FJM67_04745, A0A501WZN1)
  UDP-alpha-D-glucose = UDP-alpha-D-galactose [RHEA:22168]

Pathway: galactose metabolism (carbohydrate metabolism) in Maribrevibacterium harenarium.
